A KEGG organism pathway
Organism: Globicephala melas (long-finned pilot whale) (Eukaryotes > Animals > Mammals > Artiodactyla)
Derived from the reference map by orthology, which does not show that the pathway is active here.

Interactions and regulation (reference wiring, genes placed by orthology):
Key: -> activation, -| inhibition, => induced expression, =| repressed expression, --- binding, -+- dissociation, ..> indirect effect, -/- lost interaction, ... state change.
IFNG -> PSME1/PSME3
TNF -> PSME1/PSME3
TAPBP --- 115849437 [MHC1]; TAP1/TAP2
115849437 [MHC1] ... 115849437 [MHC1]
CD8A/CD8B --- 115849437 [MHC1]
LGMN -> CD74
CD74 ... CD74
CTSB group (CTSB, CTSL, CTSS, 115840261 [CTSL]) -> CD74
CIITA -> RFX5/RFXANK/RFXAP; CREB1; NFYA/NFYB/NFYC

Genes:
CTSB (115864964): (RefSeq) cathepsin B [K01363; EC 3.4.22.1]
CTSL (115840240): cathepsin L [K01365; EC 3.4.22.15]
115840261: cathepsin L [K01365; EC 3.4.22.15]
CTSS (115846943): cathepsin S [K01368; EC 3.4.22.27]
LGMN (115867308): legumain [K01369; EC 3.4.22.34]
TNF (115849411): (RefSeq) tumor necrosis factor [K03156]
HSPA8 (115843591): (RefSeq) heat shock cognate 71 kDa protein [K03283]
115846169: LOW QUALITY PROTEIN: heat shock cognate 71 kDa protein-like [K03283]
HSPA1L (115849394): (RefSeq) heat shock 70 kDa protein 1-like [K03283]
115850509: heat shock 70 kDa protein 1B [K03283]
HSPA6 (132597140): (RefSeq) LOW QUALITY PROTEIN: heat shock 70 kDa protein 6 [K03283]
132598113: heat shock 70 kDa protein 1B [K03283]
HSP90AB1 (115860643): (RefSeq) heat shock protein HSP 90-beta [K04079]
HSP90AA1 (115867224): (RefSeq) heat shock protein HSP 90-alpha [K04079]
IFNG (115858733): (RefSeq) interferon gamma [K04687]
TAP1 (115844183): ATP-binding cassette, subfamily B (MDR/TAP), member 2 [K05653; EC 7.4.2.14]
TAP2 (115844182): ATP-binding cassette, subfamily B (MDR/TAP), member 3 [K05654; EC 7.4.2.14]
CREB1 (115851483): cyclic AMP-responsive element-binding protein 1 [K05870]
CD4 (115841026): T-cell surface glycoprotein CD4 [K06454]
CD8A (115842475): T-cell surface glycoprotein CD8 alpha chain [K06458]
CD8B (115842474): T-cell surface glycoprotein CD8 beta chain [K06459]
CD74 (115840763): CD74 antigen [K06505]
PSME1 (115852140): proteasome activator subunit 1 (PA28 alpha) [K06696]
PSME3 (115843570): proteasome activator subunit 3 (PA28 gamma) [K06698]
115849437: BOLA class I histocompatibility antigen, alpha chain BL3-7-like isoform X1 [K06751]
CANX (115846219): (RefSeq) calnexin [K08054]
115850309: beta-2-microglobulin [K08055]
B2M (115850541): beta-2-microglobulin [K08055]
PDIA3 (115845136): (RefSeq) protein disulfide-isomerase A3 [K08056; EC 5.3.4.1]
CALR (115865280): calreticulin [K08057]
TAPBP (115860836): TAP binding protein (tapasin) [K08058]
IFI30 (115865549): interferon, gamma-inducible protein 30 [K08059]
CIITA (115867642): MHC class II transactivator [K08060; EC 2.7.11.1]
RFX5 (115846948): regulatory factor X 5 [K08061]
RFXANK (115865339): regulatory factor X-associated ankyrin-containing protein [K08062]
RFXAP (115866556): regulatory factor X-associated protein [K08063]
NFYA (115860720): nuclear transcription factor Y, alpha [K08064]
NFYB (115852924): nuclear transcription Y subunit beta [K08065]
NFYC (115859097): nuclear transcription factor Y, gamma [K08066]
HSPA4 (115860135): heat shock 70kDa protein 4 [K09489]
HSPA5 (115854476): (RefSeq) endoplasmic reticulum chaperone BiP [K09490; EC 5.6.1.10]
HSPA2 (115852397): (RefSeq) heat shock-related 70 kDa protein 2 [K26598]
TAPBPL (115841042): tapasin-related protein [K28445]

The pathway described above: Antigen processing and presentation - Globicephala melas (long-finned pilot whale)
KEGG pathway gmf04612
Class: Organismal Systems > Immune system
